One subsystem of AGORA2 Clostridium celatum DSM 1785, a genome-scale metabolic model of Clostridium celatum DSM 1785, version 2.01: 466 reactions and 137 genes (part 3 of 3).

reaction | equation | compartment | EC | gene rule | PMID
Glucuronate transport in via proton symport Norverapamil Glucuronide | H+ [extracellular space] + Norverapamil Glucuronide [extracellular space] -> H+ [cytosol] + Norverapamil Glucuronide [cytosol] | several | - | - | -
beta-glucuronidase reaction product export Norverapamil | Norverapamil [cytosol] -> Norverapamil [extracellular space] | several | - | - | -
Glucuronate transport in via proton symport N-Hydroxylated Phenacetin Glucuronide | N-Hydroxylated Phenacetin Glucuronide [extracellular space] + H+ [extracellular space] -> N-Hydroxylated Phenacetin Glucuronide [cytosol] + H+ [cytosol] | several | - | - | -
beta-glucuronidase reaction product export N-Hydroxylated Phenacetin | N-Hydroxylated Phenacetin [cytosol] -> N-Hydroxylated Phenacetin [extracellular space] | several | - | - | -
O2 Transport (Diffusion) | O2 [extracellular space] <-> O2 [cytosol] | several | - | - | -
Glucuronate transport in via proton symport O-Desmethylepigalantamine Glucuronide | H+ [extracellular space] + O-Desmethylepigalantamine Glucuronide [extracellular space] -> H+ [cytosol] + O-Desmethylepigalantamine Glucuronide [cytosol] | several | - | - | -
beta-glucuronidase reaction product export O-Desmethylepigalantamine | O-Desmethylepigalantamine [cytosol] -> O-Desmethylepigalantamine [extracellular space] | several | - | - | -
Glucuronate transport in via proton symport O-Desmethylgalantamine Glucuronide | H+ [extracellular space] + O-Desmethylgalantamine Glucuronide [extracellular space] -> H+ [cytosol] + O-Desmethylgalantamine Glucuronide [cytosol] | several | - | - | -
beta-glucuronidase reaction product export O-Desmethylgalantamine | O-Desmethylgalantamine [cytosol] -> O-Desmethylgalantamine [extracellular space] | several | - | - | -
Glucuronate transport in via proton symport Etravarine Monohydroxylated Glucuronide (M7) | H+ [extracellular space] + Etravarine Monohydroxylated Glucuronide (M7) [extracellular space] -> H+ [cytosol] + Etravarine Monohydroxylated Glucuronide (M7) [cytosol] | several | - | - | -
beta-glucuronidase reaction product export Etravarine Monohydroxylated (M1  M2  M3) | Etravarine Monohydroxylated (M1, M2, M3) [cytosol] -> Etravarine Monohydroxylated (M1, M2, M3) [extracellular space] | several | - | - | -
Glucuronate transport in via proton symport Phenobarbital O-Glucuronide | H+ [extracellular space] + Phenobarbital O-Glucuronide [extracellular space] -> H+ [cytosol] + Phenobarbital O-Glucuronide [cytosol] | several | - | - | -
beta-glucuronidase reaction product export P-Hydroxyphenobarbital | P-Hydroxyphenobarbital [cytosol] -> P-Hydroxyphenobarbital [extracellular space] | several | - | - | -
Lead (Pb+2) ABC transporter | ATP [cytosol] + H2O [cytosol] + Lead [cytosol] -> ADP [cytosol] + H+ [cytosol] + Lead [extracellular space] + phosphate [cytosol] | several | - | g.32222.CDS.643 or g.32222.CDS.948 or g.32222.CDS.2827 | -
Glucuronate transport in via proton symport 3-(3-Hydroxyphenyl)Propionate Glucuronide | H+ [extracellular space] + 3-(3-Hydroxyphenyl)Propionate Glucuronide [extracellular space] -> H+ [cytosol] + 3-(3-Hydroxyphenyl)Propionate Glucuronide [cytosol] | several | - | - | -
beta-glucuronidase reaction product export 3-(3-hydroxyphenyl)propionate | p-hydroxyphenylpropionic acid [cytosol] -> p-hydroxyphenylpropionic acid [extracellular space] | several | - | - | -
Glucuronate transport in via proton symport Phenacetin Glucuronide | H+ [extracellular space] + Phenacetin Glucuronide [extracellular space] -> H+ [cytosol] + Phenacetin Glucuronide [cytosol] | several | - | - | -
phosphate transport via ABC system | ATP [cytosol] + H2O [cytosol] + phosphate [extracellular space] -> ADP [cytosol] + H+ [cytosol] + 2 phosphate [cytosol] | several | 3.6.3.27 | (g.32222.CDS.1842) and (g.32222.CDS.1382) and (g.32222.CDS.1998) and (g.32222.CDS.1721 or g.32222.CDS.1613) | -
PIt7ir | 3 Sodium [extracellular space] + phosphate [extracellular space] -> 3 Sodium [cytosol] + phosphate [cytosol] | several | - | g.32222.CDS.2002 or g.32222.CDS.1978 | -
Pantothenate transport via ECF transporter | ATP [cytosol] + H2O [cytosol] + (R)-Pantothenate [extracellular space] -> ADP [cytosol] + H+ [cytosol] + phosphate [cytosol] + (R)-Pantothenate [cytosol] | several | - | 545697.3.2072.peg | -
Glucuronate transport in via proton symport Probenecid Acyl Beta-D-Glucuronide | H+ [extracellular space] + Probenecid Acyl Beta-D-Glucuronide [extracellular space] -> H+ [cytosol] + Probenecid Acyl Beta-D-Glucuronide [cytosol] | several | - | - | -
beta-glucuronidase reaction product export Probenecid | Probenecid [cytosol] -> Probenecid [extracellular space] | several | - | - | -
Glucuronate transport in via proton symport Prontosil Glucuronide | H+ [extracellular space] + Prontosil Glucuronide [extracellular space] -> H+ [cytosol] + Prontosil Glucuronide [cytosol] | several | - | - | -
beta-glucuronidase reaction product export Prontosil | Prontosil [cytosol] -> Prontosil [extracellular space] | several | - | - | -
Glucuronate transport in via proton symport Propranolol Glucuronide | H+ [extracellular space] + Propranolol Glucuronide [extracellular space] -> H+ [cytosol] + Propranolol Glucuronide [cytosol] | several | - | - | -
beta-glucuronidase reaction product export Propranolol | Propranolol [cytosol] -> Propranolol [extracellular space] | several | - | - | -
L-proline transport via ABC system | ATP [cytosol] + H2O [cytosol] + L-proline [extracellular space] -> ADP [cytosol] + H+ [cytosol] + phosphate [cytosol] + L-proline [cytosol] | several | - | g.32222.CDS.468 or g.32222.CDS.577 | -
Glucuronate transport in via proton symport Paroxetine Mii Glucuronide | H+ [extracellular space] + Paroxetine Mii Glucuronide [extracellular space] -> H+ [cytosol] + Paroxetine Mii Glucuronide [cytosol] | several | - | - | -
beta-glucuronidase reaction product export Paroxetine Mii | Paroxetine Mii [cytosol] -> Paroxetine Mii [extracellular space] | several | - | - | -
Glucuronate transport in via proton symport Paroxetine Mi Glucuronide | H+ [extracellular space] + Paroxetine Mi Glucuronide [extracellular space] -> H+ [cytosol] + Paroxetine Mi Glucuronide [cytosol] | several | - | - | -
beta-glucuronidase reaction product export Paroxetine Mi | Paroxetine Mi [cytosol] -> Paroxetine Mi [extracellular space] | several | - | - | -
Putrescine-ABC transport | ATP [cytosol] + H2O [cytosol] + Putrescine [extracellular space] -> ADP [cytosol] + H+ [cytosol] + phosphate [cytosol] + Putrescine [cytosol] | several | 3.6.3.31 | (g.32222.CDS.2475) and (g.32222.CDS.2023 or g.32222.CDS.2653) and (g.32222.CDS.2335) and (g.32222.CDS.2406) | -
Glucuronate transport in via proton symport pitavastatin-glucuronide | H+ [extracellular space] + pitavastatin-glucuronide [extracellular space] -> H+ [cytosol] + pitavastatin-glucuronide [cytosol] | several | - | - | -
beta-glucuronidase reaction product export pitavastatin | pitavastatin [cytosol] -> pitavastatin [extracellular space] | several | - | - | -
Glucuronate transport in via proton symport pravastatin glucuronide | H+ [extracellular space] + pravastatin glucuronide [extracellular space] -> H+ [cytosol] + pravastatin glucuronide [cytosol] | several | - | - | -
beta-glucuronidase reaction product export pravastatin | pravastatin [cytosol] -> pravastatin [extracellular space] | several | - | - | -
Pyridoxamine transport via ECF transporter | ATP [cytosol] + H2O [cytosol] + Pyridoxamine [extracellular space] -> ADP [cytosol] + H+ [cytosol] + phosphate [cytosol] + Pyridoxamine [cytosol] | several | - | - | -
Pyridoxine transport via ECF transporter | ATP [cytosol] + H2O [cytosol] + Pyridoxine [extracellular space] -> ADP [cytosol] + H+ [cytosol] + phosphate [cytosol] + Pyridoxine [cytosol] | several | - | 545697.3.2298_18.peg | -
Pyridoxal transport via ECF transporter | ATP [cytosol] + H2O [cytosol] + Pyridoxal [extracellular space] -> ADP [cytosol] + H+ [cytosol] + phosphate [cytosol] + Pyridoxal [cytosol] | several | - | - | -
Ubiquinone-8 uptake via ABC transporter | ATP [cytosol] + H2O [cytosol] + Ubiquinone-8 [extracellular space] -> ADP [cytosol] + H+ [cytosol] + phosphate [cytosol] + Ubiquinone-8 [cytosol] | several | - | - | -
Glucuronate transport in via proton symport Lactam N-Glucuronide Of R406 | H+ [extracellular space] + Lactam N-Glucuronide Of R406 [extracellular space] -> H+ [cytosol] + Lactam N-Glucuronide Of R406 [cytosol] | several | - | - | -
beta-glucuronidase reaction product export R406 | R406 [cytosol] -> R406 [extracellular space] | several | - | - | -
Glucuronate transport in via proton symport Glucuronide R529 | H+ [extracellular space] + Glucuronide R529 [extracellular space] -> H+ [cytosol] + Glucuronide R529 [cytosol] | several | - | - | -
beta-glucuronidase reaction product export R529 | R529 [cytosol] -> R529 [extracellular space] | several | - | - | -
beta-glucuronidase reaction product export regorafenib | Regorafenib [cytosol] -> Regorafenib [extracellular space] | several | - | - | -
Glucuronate transport in via proton symport Repaglinide Acyl-Beta-D-Glucuronide | H+ [extracellular space] + Repaglinide Acyl-Beta-D-Glucuronide [extracellular space] -> H+ [cytosol] + Repaglinide Acyl-Beta-D-Glucuronide [cytosol] | several | - | - | -
beta-glucuronidase reaction product export Repaglinide | Repaglinide [cytosol] -> Repaglinide [extracellular space] | several | - | - | -
riboflavin transport in via proton symport reversible | H+ [extracellular space] + Riboflavin [extracellular space] <-> H+ [cytosol] + Riboflavin [cytosol] | several | - | g.32222.CDS.3292 | -
Riboflavin Transport (ATP Dependent) | ATP [cytosol] + H2O [cytosol] + Riboflavin [extracellular space] -> ADP [cytosol] + H+ [cytosol] + phosphate [cytosol] + Riboflavin [cytosol] | several | - | 545697.3.3266.peg | -
Glucuronate transport in via proton symport SKF 104557 Carbamyl Glucuronide | H+ [extracellular space] + SKF 104557 Carbamyl Glucuronide [extracellular space] -> H+ [cytosol] + SKF 104557 Carbamyl Glucuronide [cytosol] | several | - | - | -
beta-glucuronidase reaction product export SKF 104557  (N-Despropyl Ropinirole) | SKF 104557 (N-Despropyl Ropinirole) [cytosol] -> SKF 104557 (N-Despropyl Ropinirole) [extracellular space] | several | - | - | -
Glucuronate transport in via proton symport SKF 96990 Glucuronide | H+ [extracellular space] + SKF 96990 Glucuronide [extracellular space] -> H+ [cytosol] + SKF 96990 Glucuronide [cytosol] | several | - | - | -
beta-glucuronidase reaction product export SKF 96990 | SKF 96990 [cytosol] -> SKF 96990 [extracellular space] | several | - | - | -
Glucuronate transport in via proton symport SKF 89124 Glucuronide | H+ [extracellular space] + SKF 89124 Glucuronide [extracellular space] -> H+ [cytosol] + SKF 89124 Glucuronide [cytosol] | several | - | - | -
beta-glucuronidase reaction product export Hydroxy Ropinirole | Hydroxy Ropinirole [cytosol] -> Hydroxy Ropinirole [extracellular space] | several | - | - | -
Glucuronate transport in via proton symport rosuvastatin-glucuronide | H+ [extracellular space] + rosuvastatin-glucuronide [extracellular space] -> H+ [cytosol] + rosuvastatin-glucuronide [cytosol] | several | - | - | -
beta-glucuronidase reaction product export rosuvastatin | rosuvastatin [cytosol] -> rosuvastatin [extracellular space] | several | - | - | -
Glucuronate transport in via proton symport R-6-Hydroxywarfarin Glucuronate | R-6-Hydroxywarfarin Glucuronate [extracellular space] + H+ [extracellular space] -> R-6-Hydroxywarfarin Glucuronate [cytosol] + H+ [cytosol] | several | - | - | -
beta-glucuronidase reaction product export R-6-Hydroxywarfarin | R-6-Hydroxywarfarin [cytosol] -> R-6-Hydroxywarfarin [extracellular space] | several | - | - | -
Glucuronate transport in via proton symport R-7-Hydroxy Warfarin Glucuronate | R-7-Hydroxy Warfarin Glucuronate [extracellular space] + H+ [extracellular space] -> R-7-Hydroxy Warfarin Glucuronate [cytosol] + H+ [cytosol] | several | - | - | -
beta-glucuronidase reaction product export R-7-Hydroxywarfarin | R-7-Hydroxywarfarin [cytosol] -> R-7-Hydroxywarfarin [extracellular space] | several | - | - | -
Glucuronate transport in via proton symport R-8-Hydroxywarfarin Glucuronate | R-8-Hydroxywarfarin Glucuronate [extracellular space] + H+ [extracellular space] -> R-8-Hydroxywarfarin Glucuronate [cytosol] + H+ [cytosol] | several | - | - | -
beta-glucuronidase reaction product export R-8-Hydroxywarfarin | R-8-Hydroxywarfarin [cytosol] -> R-8-Hydroxywarfarin [extracellular space] | several | - | - | -
salicin transport via PEP:Pyr PTS | Phosphoenolpyruvate [cytosol] + Salicin [extracellular space] -> Pyruvate [cytosol] + Salicin 6-phosphate [cytosol] | several | - | (g.32222.CDS.37 or g.32222.CDS.88) and (g.32222.CDS.1831) and (g.32222.CDS.88 or g.32222.CDS.37) and (g.32222.CDS.1983) and (g.32222.CDS.88 or g.32222.CDS.37) | -
D sorbitol transport via PEPPyr PTS | Phosphoenolpyruvate [cytosol] + D-glucitol [extracellular space] -> Pyruvate [cytosol] + D-Sorbitol 6-phosphate [cytosol] | several | - | (g.32222.CDS.1983) and (g.32222.CDS.1831) | -
beta-glucuronidase reaction product export Sb-611855 (Intermediate Of M3) | Sb-611855 (Intermediate Of M3) [cytosol] -> Sb-611855 (Intermediate Of M3) [extracellular space] | several | - | - | -
beta-glucuronidase reaction product export Sb_Y (Intermediate Of M4) | Sb_Y (Intermediate Of M4) [cytosol] -> Sb_Y (Intermediate Of M4) [extracellular space] | several | - | - | -
Glucuronate transport in via proton symport SCH 488128 | H+ [extracellular space] + SCH 488128 [extracellular space] -> H+ [cytosol] + SCH 488128 [cytosol] | several | - | - | -
Glucuronate transport in via proton symport SCH 57871 Glucuronide | H+ [extracellular space] + SCH 57871 Glucuronide [extracellular space] -> H+ [cytosol] + SCH 57871 Glucuronide [cytosol] | several | - | - | -
beta-glucuronidase reaction product export SCH 57871 | SCH 57871 [cytosol] -> SCH 57871 [extracellular space] | several | - | - | -
Glucuronate transport in via proton symport Nw 1689 Acyl Glucuronide | H+ [extracellular space] + Nw 1689 Acyl Glucuronide [extracellular space] -> H+ [cytosol] + Nw 1689 Acyl Glucuronide [cytosol] | several | - | - | -
beta-glucuronidase reaction product export Nw 1689 (N-Dealkylated Safinamide) | Nw 1689 (N-Dealkylated Safinamide) [cytosol] -> Nw 1689 (N-Dealkylated Safinamide) [extracellular space] | several | - | - | -
Glucuronate transport in via proton symport Sulfathiazole Glucuronide | H+ [extracellular space] + Sulfathiazole Glucuronide [extracellular space] -> H+ [cytosol] + Sulfathiazole Glucuronide [cytosol] | several | - | - | -
beta-glucuronidase reaction product export Sulfathiazole | Sulfathiazole [cytosol] -> Sulfathiazole [extracellular space] | several | - | - | -
Siroheme transport via ABC system | ATP [cytosol] + H2O [cytosol] + Siroheme [extracellular space] -> ADP [cytosol] + H+ [cytosol] + phosphate [cytosol] + Siroheme [cytosol] | several | - | - | -
Glucuronate transport in via proton symport simvastatin-acyl-glucuronide | H+ [extracellular space] + simvastatin-acyl-glucuronide [extracellular space] -> H+ [cytosol] + simvastatin-acyl-glucuronide [cytosol] | several | - | - | -
Glucuronate transport in via proton symport 2-Sulfamoylacetylphenol Glucuronide | H+ [extracellular space] + 2-Sulfamoylacetylphenol Glucuronide [extracellular space] -> H+ [cytosol] + 2-Sulfamoylacetylphenol Glucuronide [cytosol] | several | - | - | -
beta-glucuronidase reaction product export 2-Sulfamoylacetylphenol | 2-Sulfamoylacetylphenol [cytosol] -> 2-Sulfamoylacetylphenol [extracellular space] | several | - | - | -
beta-glucuronidase reaction product export simvastatin dihydroxy acid form | simvastatin dihydroxy acid form [cytosol] -> simvastatin dihydroxy acid form [extracellular space] | several | - | - | -
Glucuronate transport in via proton symport SN38 glucuronide | H+ [extracellular space] + SN38 glucuronide [extracellular space] -> H+ [cytosol] + SN38 glucuronide [cytosol] | several | - | - | -
beta-glucuronidase reaction product export SN-38 (active metabolite of irinotecan) | SN-38 [cytosol] -> SN-38 [extracellular space] | several | - | - | -
sulfate transport in via proton symport | H+ [extracellular space] + sulfate [extracellular space] <-> H+ [cytosol] + sulfate [cytosol] | several | - | - | -
spermidine transport via ABC system | ATP [cytosol] + H2O [cytosol] + Spermidine [extracellular space] -> ADP [cytosol] + H+ [cytosol] + phosphate [cytosol] + Spermidine [cytosol] | several | 3.6.3.31 | (g.32222.CDS.2406) and (g.32222.CDS.2335) and (g.32222.CDS.2023 or g.32222.CDS.2653) and (g.32222.CDS.2475) | -
Glucuronate transport in via proton symport Sulfinpyrazone Glucuronide | H+ [extracellular space] + Sulfinpyrazone Glucuronide [extracellular space] -> H+ [cytosol] + Sulfinpyrazone Glucuronide [cytosol] | several | - | - | -
Glucuronate transport in via proton symport Sulfinpyrazone Sulfone Glucuronide | H+ [extracellular space] + Sulfinpyrazone Sulfone Glucuronide [extracellular space] -> H+ [cytosol] + Sulfinpyrazone Sulfone Glucuronide [cytosol] | several | - | - | -
beta-glucuronidase reaction product export Sulfinpyrazone Sulfone | Sulfinpyrazone Sulfone [cytosol] -> Sulfinpyrazone Sulfone [extracellular space] | several | - | - | -
beta-glucuronidase reaction product export Sulfinpyrazone | Sulfinpyrazone [cytosol] -> Sulfinpyrazone [extracellular space] | several | - | - | -
Glucuronate transport in via proton symport Sitagliptin M3 (Ether Glucuronide Conjugate Of A Hydroxylated Derivative) | H+ [extracellular space] + Sitagliptin M3 (Ether Glucuronide Conjugate Of A Hydroxylated Derivative) [extracellular space] -> H+ [cytosol] + Sitagliptin M3 (Ether Glucuronide Conjugate Of A Hydroxylated Derivative) [cytosol] | several | - | - | -
Glucuronate transport in via proton symport Sitagliptin M4 (N-Carbomyl Glucuronide Conjugate) | H+ [extracellular space] + Sitagliptin M4 (N-Carbomyl Glucuronide Conjugate) [extracellular space] -> H+ [cytosol] + Sitagliptin M4 (N-Carbomyl Glucuronide Conjugate) [cytosol] | several | - | - | -
beta-glucuronidase reaction product export Sitagliptin | Sitagliptin [cytosol] -> Sitagliptin [extracellular space] | several | - | - | -
succinate transport via proton symport | H+ [extracellular space] + Succinate [extracellular space] <-> H+ [cytosol] + Succinate [cytosol] | several | - | - | -
sucrose transport via PEP:Pyr PTS | Phosphoenolpyruvate [cytosol] + Sucrose [extracellular space] -> Pyruvate [cytosol] + Sucrose 6-phosphate [cytosol] | several | 2.7.1.69 | (g.32222.CDS.1831) and (g.32222.CDS.765 or g.32222.CDS.2271 or g.32222.CDS.2416) and (g.32222.CDS.2416 or g.32222.CDS.2271 or g.32222.CDS.765) and (g.32222.CDS.1983) | -
Glucuronate transport in via proton symport S-4-Hydroxywarfarin Glucuronate | S-4-Hydroxywarfarin Glucuronate [extracellular space] + H+ [extracellular space] -> S-4-Hydroxywarfarin Glucuronate [cytosol] + H+ [cytosol] | several | - | - | -
beta-glucuronidase reaction product export S-4-Hydroxywarfarin | S-4-Hydroxywarfarin [cytosol] -> S-4-Hydroxywarfarin [extracellular space] | several | - | - | -
Glucuronate transport in via proton symport S-6-Hydroxywarfarin Glucuronate | S-6-Hydroxywarfarin Glucuronate [extracellular space] + H+ [extracellular space] -> S-6-Hydroxywarfarin Glucuronate [cytosol] + H+ [cytosol] | several | - | - | -
beta-glucuronidase reaction product export S-6-Hydroxywarfarin | S-6-Hydroxywarfarin [cytosol] -> S-6-Hydroxywarfarin [extracellular space] | several | - | - | -
Glucuronate transport in via proton symport N-(2-Methyl-3-Chlorophenyl)-Anthranilic Acid | H+ [extracellular space] + N-(2-Methyl-3-Chlorophenyl)-Anthranilic Acid [extracellular space] -> H+ [cytosol] + N-(2-Methyl-3-Chlorophenyl)-Anthranilic Acid [cytosol] | several | - | - | -
taurine transport via ABC system | ATP [cytosol] + H2O [cytosol] + Taurine [extracellular space] -> ADP [cytosol] + H+ [cytosol] + phosphate [cytosol] + Taurine [cytosol] | several | 3.6.3.36 | g.32222.CDS.1513 | -
Glucuronate transport in via proton symport Troglitazone Glucuronide | H+ [extracellular space] + Troglitazone Glucuronide [extracellular space] -> H+ [cytosol] + Troglitazone Glucuronide [cytosol] | several | - | - | -
beta-glucuronidase reaction product export Troglitazone | Troglitazone [cytosol] -> Troglitazone [extracellular space] | several | - | - | -
Thymidine Transport in via Proton Symport Reversible | H+ [extracellular space] + Thymidine [extracellular space] <-> H+ [cytosol] + Thymidine [cytosol] | several | - | g.32222.CDS.2170 | -
thiamine transport via ABC system | ATP [cytosol] + H2O [cytosol] + Thiamin [extracellular space] -> ADP [cytosol] + H+ [cytosol] + phosphate [cytosol] + Thiamin [cytosol] | several | - | 545697.3.2161_25.peg or 545697.3.2162_24.peg | -
beta-glucuronidase reaction product export thiomethyl-sulphoxide-conjugate-acetaminophen | thiomethyl-sulphoxide-conjugate-acetaminophen [cytosol] -> thiomethyl-sulphoxide-conjugate-acetaminophen [extracellular space] | several | - | - | -
beta-glucuronidase reaction product export Tolfenamic Acid 1A | Tolfenamic Acid 1A [cytosol] -> Tolfenamic Acid 1A [extracellular space] | several | - | - | -
beta-glucuronidase reaction product export Tolfenamic Acid 1B | Tolfenamic Acid 1B [cytosol] -> Tolfenamic Acid 1B [extracellular space] | several | - | - | -
beta-glucuronidase reaction product export Tolfenamic Acid 1X | Tolfenamic Acid 1X [cytosol] -> Tolfenamic Acid 1X [extracellular space] | several | - | - | -
beta-glucuronidase reaction product export Tolfenamic Acid 2A | Tolfenamic Acid 2A [cytosol] -> Tolfenamic Acid 2A [extracellular space] | several | - | - | -
beta-glucuronidase reaction product export Tolfenamic Acid 2 | Tolfenamic Acid 2 [cytosol] -> Tolfenamic Acid 2 [extracellular space] | several | - | - | -
beta-glucuronidase reaction product export Tolfenamic Acid 3 | Tolfenamic Acid 3 [cytosol] -> Tolfenamic Acid 3 [extracellular space] | several | - | - | -
beta-glucuronidase reaction product export Tolfenamic Acid 4 | Tolfenamic Acid 4 [cytosol] -> Tolfenamic Acid 4 [extracellular space] | several | - | - | -
Glucuronate transport in via proton symport N-(2-Hydroxymethyl-3-Chlorophenyl)-Anthranilic Acid | H+ [extracellular space] + N-(2-Hydroxymethyl-3-Chlorophenyl)-Anthranilic Acid [extracellular space] -> H+ [cytosol] + N-(2-Hydroxymethyl-3-Chlorophenyl)-Anthranilic Acid [cytosol] | several | - | - | -
Glucuronate transport in via proton symport N-(2-Hydroxymethyl-3-Chloro-4-Hydroxyphenyl)-Anthranilic Acid | H+ [extracellular space] + N-(2-Hydroxymethyl-3-Chloro-4-Hydroxyphenyl)-Anthranilic Acid [extracellular space] -> H+ [cytosol] + N-(2-Hydroxymethyl-3-Chloro-4-Hydroxyphenyl)-Anthranilic Acid [cytosol] | several | - | - | -
Glucuronate transport in via proton symport N-(2-Formyl-3-Chlorophenyl) Anthranilic Acid | H+ [extracellular space] + N-(2-Formyl-3-Chlorophenyl) Anthranilic Acid [extracellular space] -> H+ [cytosol] + N-(2-Formyl-3-Chlorophenyl) Anthranilic Acid [cytosol] | several | - | - | -
Glucuronate transport in via proton symport Tolfenamic Acid M4A | H+ [extracellular space] + Tolfenamic Acid M4A [extracellular space] -> H+ [cytosol] + Tolfenamic Acid M4A [cytosol] | several | - | - | -
Glucuronate transport in via proton symport N-(2-Methyl-3- Chloro-4-Hydroxyphenyl)-Anthranilic Acid | H+ [extracellular space] + N-(2-Methyl-3- Chloro-4-Hydroxyphenyl)-Anthranilic Acid [extracellular space] -> H+ [cytosol] + N-(2-Methyl-3- Chloro-4-Hydroxyphenyl)-Anthranilic Acid [cytosol] | several | - | - | -
Glucuronate transport in via proton symport Tolfenamic Acid M5A | H+ [extracellular space] + Tolfenamic Acid M5A [extracellular space] -> H+ [cytosol] + Tolfenamic Acid M5A [cytosol] | several | - | - | -
Glucuronate transport in via proton symport Tolfenamic Acid M5B | H+ [extracellular space] + Tolfenamic Acid M5B [extracellular space] -> H+ [cytosol] + Tolfenamic Acid M5B [cytosol] | several | - | - | -
Glucuronate transport in via proton symport N-(2-Carboxy-3-Chlorophenyl)-Anthranilic Acid | H+ [extracellular space] + N-(2-Carboxy-3-Chlorophenyl)-Anthranilic Acid [extracellular space] -> H+ [cytosol] + N-(2-Carboxy-3-Chlorophenyl)-Anthranilic Acid [cytosol] | several | - | - | -
Glucuronate transport in via proton symport N-(2-Methyl-3-Chloro-4-Metoxyphenyl)-Anthranilic Acid | H+ [extracellular space] + N-(2-Methyl-3-Chloro-4-Metoxyphenyl)-Anthranilic Acid [extracellular space] -> H+ [cytosol] + N-(2-Methyl-3-Chloro-4-Metoxyphenyl)-Anthranilic Acid [cytosol] | several | - | - | -
beta-glucuronidase reaction product export Tolfenamic Acid | Tolfenamic Acid [cytosol] -> Tolfenamic Acid [extracellular space] | several | - | - | -
Glucuronate transport in via proton symport Telmisartan Glucuronide | H+ [extracellular space] + Telmisartan Glucuronide [extracellular space] -> H+ [cytosol] + Telmisartan Glucuronide [cytosol] | several | - | - | -
beta-glucuronidase reaction product export Telmisartan | Telmisartan [cytosol] -> Telmisartan [extracellular space] | several | - | - | -
beta-glucuronidase reaction product export thiomethyl-conjugate-acetaminophen | thiomethyl-conjugate-acetaminophen [cytosol] -> thiomethyl-conjugate-acetaminophen [extracellular space] | several | - | - | -
Glucuronate transport in via proton symport Tolcapone N-Acetyl Amino Glucuronide | H+ [extracellular space] + Tolcapone N-Acetyl Amino Glucuronide [extracellular space] -> H+ [cytosol] + Tolcapone N-Acetyl Amino Glucuronide [cytosol] | several | - | - | -
beta-glucuronidase reaction product export Tolcapone N-Acetyl Amino Metabolite | Tolcapone N-Acetyl Amino Metabolite [cytosol] -> Tolcapone N-Acetyl Amino Metabolite [extracellular space] | several | - | - | -
Glucuronate transport in via proton symport Tolcapone Amine Glucuronide | H+ [extracellular space] + Tolcapone Amine Glucuronide [extracellular space] -> H+ [cytosol] + Tolcapone Amine Glucuronide [cytosol] | several | - | - | -
beta-glucuronidase reaction product export Tolcapone Amine Derivative | Tolcapone Amine Derivative [cytosol] -> Tolcapone Amine Derivative [extracellular space] | several | - | - | -
Glucuronate transport in via proton symport Tolcapone 3-Beta-D-Glucuronide | H+ [extracellular space] + Tolcapone 3-Beta-D-Glucuronide [extracellular space] -> H+ [cytosol] + Tolcapone 3-Beta-D-Glucuronide [cytosol] | several | - | - | -
beta-glucuronidase reaction product export Tolcapone?è | Tolcapone [cytosol] -> Tolcapone [extracellular space] | several | - | - | -
beta-glucuronidase reaction product export Tempol Hydroxylamine | Tempol Hydroxylamine [cytosol] -> Tempol Hydroxylamine [extracellular space] | several | - | - | -
Glucuronate transport in via proton symport Tempol 1-O-Glucuronide And 4-O-Glucoside | H+ [extracellular space] + Tempol 1-O-Glucuronide And 4-O-Glucoside [extracellular space] -> H+ [cytosol] + Tempol 1-O-Glucuronide And 4-O-Glucoside [cytosol] | several | - | - | -
Glucuronate transport in via proton symport Tempol 4-O-Glucuronide | H+ [extracellular space] + Tempol 4-O-Glucuronide [extracellular space] -> H+ [cytosol] + Tempol 4-O-Glucuronide [cytosol] | several | - | - | -
beta-glucuronidase reaction product export Tempol 4-O-Glucoside | Tempol 4-O-Glucoside [cytosol] -> Tempol 4-O-Glucoside [extracellular space] | several | - | - | -
trehalose transport via PEP:Pyr PTS | Phosphoenolpyruvate [cytosol] + Trehalose [extracellular space] -> Pyruvate [cytosol] + alpha,alpha-Trehalose 6-phosphate [cytosol] | several | 2.7.1.69 | (g.32222.CDS.1034) and (g.32222.CDS.1983) and (g.32222.CDS.1034) and (g.32222.CDS.1831) | -
L-tryptophan reversible transport via proton symport | H+ [extracellular space] + L-tryptophan [extracellular space] <-> H+ [cytosol] + L-tryptophan [cytosol] | several | - | 545697.3.3212_18.peg | -
Glucuronate transport in via proton symport thiomethyl-sulphoxide-acetaminophen-glucuronide | H+ [extracellular space] + thiomethyl-sulphoxide-acetaminophen-glucuronide [extracellular space] -> H+ [cytosol] + thiomethyl-sulphoxide-acetaminophen-glucuronide [cytosol] | several | - | - | -
uracil transport in via proton symport | H+ [extracellular space] + uracil [extracellular space] -> H+ [cytosol] + uracil [cytosol] | several | - | g.32222.CDS.1512 | -
Urea Transport via Facilitate Diffusion | Urea [extracellular space] <-> Urea [cytosol] | several | - | g.32222.CDS.2957 | -
Uridine Transport in via Proton Symport Reversible | H+ [extracellular space] + Uridine [extracellular space] <-> H+ [cytosol] + Uridine [cytosol] | several | - | g.32222.CDS.2170 | -
L-valine reversible transport via proton symport | H+ [extracellular space] + L-valine [extracellular space] <-> H+ [cytosol] + L-valine [cytosol] | several | - | g.32222.CDS.3145 or g.32222.CDS.2667 | -
L-Valine Transport in via Sodium Symport | Sodium [extracellular space] + L-valine [extracellular space] -> Sodium [cytosol] + L-valine [cytosol] | several | - | 545697.3.2691_27.peg or 545697.3.3319_27.peg | -
zinc transport via ABC system | ATP [cytosol] + H2O [cytosol] + Zinc [extracellular space] -> ADP [cytosol] + H+ [cytosol] + phosphate [cytosol] + Zinc [cytosol] | several | 3.6.3.5 | g.32222.CDS.205 | -
Major Facilitator (Mfs) Tcdb:2.A.18.6.3 | L-glutamate [extracellular space] + Sodium [extracellular space] -> L-glutamate [cytosol] + Sodium [cytosol] | several | - | ((g.32222.CDS.1462 or g.32222.CDS.1431 or g.32222.CDS.1976)) or ((g.32222.CDS.2172)) or ((g.32222.CDS.2985)) | -
Major Facilitator(MFS) TCDB:2.A.1.14.6 | Chloride [extracellular space] <-> Chloride [cytosol] | several | - | g.32222.CDS.114 or g.32222.CDS.2176 | -
Copper transport via ABC system | ATP [cytosol] + Cu2+ [extracellular space] + H2O [cytosol] -> ADP [cytosol] + Cu2+ [cytosol] + H+ [cytosol] + phosphate [cytosol] | several | 3.6.3.4 | g.32222.CDS.643 or g.32222.CDS.2827 or g.32222.CDS.948 | -
Copper export via ATPase | ATP [cytosol] + Cu2+ [cytosol] + H2O [cytosol] -> ADP [cytosol] + Cu2+ [extracellular space] + H+ [cytosol] + phosphate [cytosol] | several | 3.6.3, 3.6.3.4 | g.32222.CDS.948 or g.32222.CDS.2827 or g.32222.CDS.643 | -
Glucuronate transport in via proton symport Hesperetin 3-O-Glucuronide (Aglycone Of Hesperidin) | H+ [extracellular space] + Hesperetin 3-O-Glucuronide (Aglycone Of Hesperidin) [extracellular space] -> H+ [cytosol] + Hesperetin 3-O-Glucuronide (Aglycone Of Hesperidin) [cytosol] | several | - | - | -
beta-glucuronidase reaction product export Hesperetin 3-O-Glucuronide (Aglycone Of Hesperidin) | Hesperetin 3-O-Glucuronide (Aglycone Of Hesperidin) [cytosol] -> Hesperetin 3-O-Glucuronide (Aglycone Of Hesperidin) [extracellular space] | several | - | - | -
Glucuronate transport in via proton symport Hesperetin 7-O-Glucuronide (Aglycone Of Hesperidin) | H+ [extracellular space] + Hesperetin 7-O-Glucuronide (Aglycone Of Hesperidin) [extracellular space] -> H+ [cytosol] + Hesperetin 7-O-Glucuronide (Aglycone Of Hesperidin) [cytosol] | several | - | - | -
beta-glucuronidase reaction product export Hesperetin 7-O-Glucuronide (Aglycone Of Hesperidin) | Hesperetin 7-O-Glucuronide (Aglycone Of Hesperidin) [cytosol] -> Hesperetin 7-O-Glucuronide (Aglycone Of Hesperidin) [extracellular space] | several | - | - | -
potassium transport via uniport reversible (facilitated diffusion) | potassium [extracellular space] <-> potassium [cytosol] | several | - | - | -
potassium proton antiporter irreversible | H+ [extracellular space] + potassium [cytosol] -> H+ [cytosol] + potassium [extracellular space] | several | - | ((g.32222.CDS.2917)) or ((g.32222.CDS.1296)) or ((g.32222.CDS.1949)) or ((g.32222.CDS.2037)) | -
magnesium transport via ABC system | ATP [cytosol] + H2O [cytosol] + magnesium [extracellular space] -> ADP [cytosol] + H+ [cytosol] + magnesium [cytosol] + phosphate [cytosol] | several | 3.6.3.2 | - | -
magnesium transport in/out via permease (no H+) | magnesium [cytosol] <-> magnesium [extracellular space] | several | - | ((g.32222.CDS.676 or g.32222.CDS.2604 or g.32222.CDS.1655)) or ((g.32222.CDS.3373)) | -
ornithine transport via ABC system | ATP [cytosol] + H2O [cytosol] + Ornithine [extracellular space] -> ADP [cytosol] + H+ [cytosol] + Ornithine [cytosol] + phosphate [cytosol] | several | 3.6.3.21 | g.32222.CDS.1248 | -
Y+Lat2 Utilized Transport | L-arginine [extracellular space] + Ornithine [cytosol] <-> L-arginine [cytosol] + Ornithine [extracellular space] | several | - | 545697.3.442.peg | -
D-ribose transport out via ABC system | ATP [cytosol] + H2O [cytosol] + D-ribose [cytosol] -> ADP [cytosol] + H+ [cytosol] + phosphate [cytosol] + D-ribose [extracellular space] | several | - | (g.32222.CDS.1699) and (g.32222.CDS.1388) and (g.32222.CDS.1855 or g.32222.CDS.856) and (g.32222.CDS.1021) | -
D-ribose transport via ABC system | ATP [cytosol] + H2O [cytosol] + D-ribose [extracellular space] -> ADP [cytosol] + H+ [cytosol] + phosphate [cytosol] + D-ribose [cytosol] | several | 3.6.3.17 | (g.32222.CDS.1699) and (g.32222.CDS.1855 or g.32222.CDS.856) and (g.32222.CDS.1021) and (g.32222.CDS.1388) | -
Glucuronate transport in via proton symport N-(2-Methyl-3-Chloro-5-Hydroxyphenyl)-Anthranilic Acid | H+ [extracellular space] + N-(2-Methyl-3-Chloro-5-Hydroxyphenyl)-Anthranilic Acid [extracellular space] -> H+ [cytosol] + N-(2-Methyl-3-Chloro-5-Hydroxyphenyl)-Anthranilic Acid [cytosol] | several | - | - | -
beta-glucuronidase reaction product export N-(2-Methyl-3-Chloro-5-Hydroxyphenyl)-Anthranilic Acid | N-(2-Methyl-3-Chloro-5-Hydroxyphenyl)-Anthranilic Acid [cytosol] -> N-(2-Methyl-3-Chloro-5-Hydroxyphenyl)-Anthranilic Acid [extracellular space] | several | - | - | -

Subsystem: Transport, extracellular